Organism: Pantoea deleyi. Proteins placed by automatic annotation (unreviewed entries).

Sub-pathway: (R)-pantoate from 3-methyl-2-oxobutanoate
Step 1 of 2: 3-methyl-2-oxobutanoate hydroxymethyltransferase (EC 2.1.2.11). Genes: panB (FJW01_08255, A0A506QAG7)
  (6R)-5,10-methylene-5,6,7,8-tetrahydrofolate + 3-methyl-2-oxobutanoate + H2O = 2-dehydropantoate + (6S)-5,6,7,8-tetrahydrofolate [RHEA:11824]
Step 2 of 2: 2-dehydropantoate 2-reductase (EC 1.1.1.169). Genes: panE (FJW01_11680, A0A506Q302), FJW01_03465 (A0A506QMV3)
  (R)-pantoate + NADP(+) = 2-dehydropantoate + NADPH + H(+) [RHEA:16233]

Sub-pathway: beta-alanine from L-aspartate
Step 1 of 1: aspartate 1-decarboxylase (EC 4.1.1.11). Genes: panD (FJW01_08265, A0A506Q9E5)
  L-aspartate + H(+) = beta-alanine + CO2 [RHEA:19497]

Sub-pathway: (R)-pantothenate from (R)-pantoate and beta-alanine
Step 1 of 1: pantoate--beta-alanine ligase (AMP-forming) (EC 6.3.2.1). Genes: panC (FJW01_08260, A0A506QEU5)
  (R)-pantoate + beta-alanine + ATP = (R)-pantothenate + AMP + diphosphate + H(+) [RHEA:10912]

Pathway: (R)-pantothenate biosynthesis (cofactor biosynthesis) in Pantoea deleyi.
